Pathway: C5-Branched dibasic acid metabolism - Methanosphaera stadtmanae
KEGG pathway mst00660
Organism: Methanosphaera stadtmanae (Prokaryotes > Archaea > Methanobacteriota > Methanosphaera)
Genes are placed on KEGG's reference pathway by orthology. The organism may not use every step.
Class: Metabolism > Carbohydrate metabolism

[Isoleucine biosynthesis, pyruvate => 2-oxobutanoate (module M00535, complete in this genome)]
1) Pyruvate => (R)-2-Methylmalate. Acetyl-CoA + Pyruvate + H2O <=> (R)-2-Methylmalate + CoA (R07399, EC 2.3.3.21). Catalysed by (R)-citramalate synthase: Msp_1318.
2) (R)-2-Methylmalate <=> 2-Methylmaleate. (R)-2-Methylmalate <=> 2-Methylmaleate + H2O (R03896, EC 4.2.1.35). Catalysed by 3-isopropylmalate/(R)-2-methylmalate dehydratase large subunit: leuC1 (Msp_1486); 3-isopropylmalate/(R)-2-methylmalate dehydratase small subunit: leuD1 (Msp_1485).
3) 2-Methylmaleate <=> D-erythro-3-Methylmalate. 2-Methylmaleate + H2O <=> D-erythro-3-Methylmalate (R03898, EC 4.2.1.35). Catalysed by 3-isopropylmalate/(R)-2-methylmalate dehydratase large subunit: leuC1; 3-isopropylmalate/(R)-2-methylmalate dehydratase small subunit: leuD1.
4) D-erythro-3-Methylmalate <=> 2-Oxobutanoate. 2-Oxobutanoate + CO2 + NADH + H+ <=> D-erythro-3-Methylmalate + NAD+ (R00994, EC 1.1.1.85). Catalysed by 3-isopropylmalate dehydrogenase: leuB (Msp_1484).

[Further reactions]
  Pyruvate => (S)-2-Acetolactate. (S)-2-Acetolactate + CO2 <=> 2 Pyruvate (R00226, EC 2.2.1.6). Catalysed by acetolactate synthase I/II/III large subunit: Msp_0605, ilvB1 (Msp_0026), ilvB2 (Msp_0029), Msp_0536; acetolactate synthase I/III small subunit: ilvH1 (Msp_0025), ilvH2 (Msp_0028).
  Itaconate <=> Itaconyl-CoA. ATP + Itaconate + CoA <=> ADP + Orthophosphate + Itaconyl-CoA (R02404, EC 6.2.1.5). Catalysed by succinyl-CoA synthetase alpha subunit: sucD (Msp_0583); succinyl-CoA synthetase beta subunit: sucC (Msp_1386).

[Compounds on the reference map, across all species]
Pyruvate; Acetyl-CoA; L-Glutamate; 2-Oxoglutarate; Acetate; Glyoxylate; Propanoyl-CoA; 2-Oxobutanoate; cis-Aconitate; Itaconate; Itaconyl-CoA; 4-Methylene-L-glutamate; (R)-Acetoin; (3S)-Citramalyl-CoA; 4-Methylene-L-glutamine; Mesaconate; 2-Methylmaleate; trans-Aconitate; (R)-2-Methylmalate; (S)-2-Methylmalate; 2-Hydroxyglutarate; Propanoyl phosphate; L-threo-3-Methylaspartate; (S)-2-Acetolactate; L-erythro-3-Methylmalyl-CoA; 2-Methylfumaryl-CoA; L-threo-3-Methylmalate; Methyloxaloacetate; D-threo-3-Methylmalate; D-erythro-3-Methylmalate; Parapyruvate; 4-Hydroxy-4-methylglutamate; 4-Methylene-2-oxoglutarate; 4-Methyl-L-glutamate; 2-Hydroxyparaconate

[Modules complete in this genome]
  Isoleucine biosynthesis, pyruvate => 2-oxobutanoate (M00535)

[Related pathways]
  Glycolysis / Gluconeogenesis; Citrate cycle (TCA cycle); Alanine, aspartate and glutamate metabolism; Valine, leucine and isoleucine biosynthesis; Pyruvate metabolism; Propanoate metabolism; Nicotinate and nicotinamide metabolism
